A KEGG organism pathway
Organism: Leishmania braziliensis (Eukaryotes > Protists > Euglenozoa > Kinetoplasts)
Genes are placed on KEGG's reference pathway by orthology. The organism may not use every step.

## Reaction sequence 1
1) Phosphatidylethanolamine => Phosphatidyl-N-methylethanolamine. S-Adenosyl-L-methionine + Phosphatidylethanolamine <=> S-Adenosyl-L-homocysteine + Phosphatidyl-N-methylethanolamine (R02056, EC 2.1.1.17). Catalysed by phosphatidylethanolamine/phosphatidyl-N-methylethanolamine N-methyltransferase: LBRM_31_2560; phosphatidylethanolamine N-methyltransferase: LBRM_31_3560.
2) Phosphatidyl-N-methylethanolamine => Phosphatidyl-N-dimethylethanolamine. S-Adenosyl-L-methionine + Phosphatidyl-N-methylethanolamine <=> S-Adenosyl-L-homocysteine + Phosphatidyl-N-dimethylethanolamine (R03424, EC 2.1.1.71). Catalysed by phosphatidylethanolamine/phosphatidyl-N-methylethanolamine N-methyltransferase: LBRM_31_2560.
3) Phosphatidyl-N-dimethylethanolamine => Phosphatidylcholine. S-Adenosyl-L-methionine + Phosphatidyl-N-dimethylethanolamine <=> S-Adenosyl-L-homocysteine + Phosphatidylcholine (R01320, EC 2.1.1.71). Catalysed by phosphatidylethanolamine/phosphatidyl-N-methylethanolamine N-methyltransferase: LBRM_31_2560.

## Reaction sequence 2 (genes listed for only part of it)
1) Ethanolamine => Ethanolamine phosphate. Reaction R01468. No gene is listed for this step.
2) Ethanolamine phosphate => CDP-ethanolamine. CTP + Ethanolamine phosphate <=> Diphosphate + CDP-ethanolamine (R02038, EC 2.7.7.14). Catalysed by ethanolamine-phosphate cytidylyltransferase: LBRM_32_0980.
3) CDP-ethanolamine => Phosphatidylethanolamine. CDP-ethanolamine + 1,2-Diacyl-sn-glycerol <=> CMP + Phosphatidylethanolamine (R02057, EC 2.7.8.1). Catalysed by ethanolaminephosphotransferase: LBRM_35_6200.

## Reaction sequence 3 (genes listed for only part of it)
1) Phosphatidate => CDP-diacylglycerol. CTP + Phosphatidate <=> Diphosphate + CDP-diacylglycerol (R01799, EC 2.7.7.41). Catalysed by phosphatidate cytidylyltransferase: LBRM_26_1640.
2) CDP-diacylglycerol => Phosphatidylserine. Reaction R01800. No gene is listed for this step.
3) Phosphatidylserine => Phosphatidylethanolamine. Phosphatidylserine <=> Phosphatidylethanolamine + CO2 (R02055, EC 4.1.1.65). Catalysed by phosphatidylserine decarboxylase: LBRM_34_4570.

## Further reactions
  Phosphatidate => 1,2-Diacyl-sn-glycerol. Phosphatidate + H2O <=> 1,2-Diacyl-sn-glycerol + Orthophosphate (R02239, EC 3.1.3.4). Catalysed by phosphatidate phosphatase LPIN: LBRM_06_0800; diacylglycerol diphosphate phosphatase / phosphatidate phosphatase: LBRM_18_0490, LBRM_18_0790, LBRM_18_0800.
  1,2-Diacyl-sn-glycerol => Phosphatidate. ATP + 1,2-Diacyl-sn-glycerol <=> ADP + Phosphatidate (R02240, EC 2.7.1.107). Catalysed by diacylglycerol kinase (ATP): LBRM_34_5310.
  1-Acyl-sn-glycero-3-phosphocholine => sn-Glycero-3-phosphocholine. 1-Acyl-sn-glycero-3-phosphocholine + H2O <=> sn-Glycero-3-phosphocholine + Fatty acid (R02746, EC 3.1.1.5). Catalysed by lysophospholipase I: LBRM_24_1910.
  sn-Glycero-3-phosphocholine => sn-Glycerol 3-phosphate + Choline. sn-Glycero-3-phosphocholine + H2O <=> Choline + sn-Glycerol 3-phosphate (R01030, EC 3.1.4.46). Catalysed by glycerophosphoryl diester phosphodiesterase: LBRM_35_6270.
  sn-Glycerol 3-phosphate <=> Glycerone phosphate. sn-Glycerol 3-phosphate + NAD+ <=> Glycerone phosphate + NADH + H+ (R00842, EC 1.1.1.8). Catalysed by glycerol-3-phosphate dehydrogenase (NAD+): GPD (LBRM_10_0640).
  Glycerone phosphate => Acylglycerone phosphate. Acyl-CoA + Glycerone phosphate <=> CoA + Acylglycerone phosphate (R01013, EC 2.3.1.42). Catalysed by glyceronephosphate O-acyltransferase: DAT (LBRM_20_1120).
  sn-Glycerol 3-phosphate <=> Glycerone phosphate. sn-Glycerol 3-phosphate + FAD <=> Glycerone phosphate + FADH2 (R00848, EC 1.1.5.3). Catalysed by glycerol-3-phosphate dehydrogenase: LBRM_20_4680, LBRM_28_0250.
  sn-Glycerol 3-phosphate => 1-Acyl-sn-glycerol 3-phosphate. sn-Glycerol 3-phosphate + Acyl-CoA <=> 1-Acyl-sn-glycerol 3-phosphate + CoA (R00851, EC 2.3.1.15). Catalysed by glycerol-3-phosphate O-acyltransferase / dihydroxyacetone phosphate acyltransferase: LBRM_03_0090.
  Phosphatidylethanolamine => Ethanolamine phosphate + 1,2-Diacyl-sn-glycerol. Phosphatidylethanolamine + H2O <=> 1,2-Diacyl-sn-glycerol + Ethanolamine phosphate (R02052, EC 3.1.4.62). Catalysed by sphingomyelin synthase / ceramide phosphoethanolamine synthase / phosphatidylethanolamine phospholipase C: LBRM_34_4930.
  1-Acyl-sn-glycero-3-phosphoethanolamine => sn-Glycero-3-phosphoethanolamine. 1-Acyl-sn-glycero-3-phosphoethanolamine + H2O <=> Fatty acid + sn-Glycero-3-phosphoethanolamine (R03416, EC 3.1.1.5). Catalysed by lysophospholipase I: LBRM_24_1910.
  sn-Glycero-3-phosphoethanolamine => Ethanolamine + sn-Glycerol 3-phosphate. sn-Glycero-3-phosphoethanolamine + H2O <=> Ethanolamine + sn-Glycerol 3-phosphate (R01470, EC 3.1.4.46). Catalysed by glycerophosphoryl diester phosphodiesterase: LBRM_35_6270.
  CDP-diacylglycerol => Phosphatidylglycerophosphate. CDP-diacylglycerol + sn-Glycerol 3-phosphate <=> CMP + Phosphatidylglycerophosphate (R01801, EC 2.7.8.5). Catalysed by CDP-diacylglycerol---glycerol-3-phosphate 3-phosphatidyltransferase: LBRM_07_0200.
  CDP-diacylglycerol => 1-Phosphatidyl-D-myo-inositol. CDP-diacylglycerol + myo-Inositol <=> CMP + 1-Phosphatidyl-D-myo-inositol (R01802, EC 2.7.8.11). Catalysed by CDP-diacylglycerol--inositol 3-phosphatidyltransferase: LBRM_26_2410.

## Compounds on the reference map, across all species
Acyl-CoA; L-Serine; Acetaldehyde; sn-Glycerol 3-phosphate; Glycerone phosphate; Choline; Phosphatidylcholine; Ethanolamine; CDP-diacylglycerol; CDP-choline; Phosphatidylglycerol; Ethanolamine phosphate; Phosphatidylethanolamine; Phosphatidate; CDP-glycerol; CDP-ethanolamine; Choline phosphate; sn-Glycerol 1-phosphate; 1,2-Diacyl-sn-glycerol; sn-Glycero-3-phosphocholine; 1-Acyl-sn-glycerol 3-phosphate; 1-Phosphatidyl-D-myo-inositol; N-Methylethanolamine phosphate; sn-Glycero-3-phosphoethanolamine; Phosphatidyl-N-methylethanolamine; Acetylcholine; Phosphatidylserine; Acylglycerone phosphate; 1-Acylglycerophosphoinositol; L-Serine-phosphoethanolamine; Phosphatidylglycerophosphate; 2-Acyl-sn-glycerol 3-phosphate; 1-Acyl-sn-glycero-3-phosphocholine; 2-Acyl-sn-glycero-3-phosphocholine; Phosphatidyl-N-dimethylethanolamine; 1-Acyl-sn-glycero-3-phosphoethanolamine; 3-(O-Geranylgeranyl)-sn-glycerol 1-phosphate; 2,3-Bis-(O-geranylgeranyl)-sn-glycerol 1-phosphate; 2-Acyl-sn-glycero-3-phosphoethanolamine; 2-Acyl-sn-glycero-3-phosphoserine; Aminoacyl-phosphatidylglycerol; Cardiolipin; Triethanolamine; Diethanolamine; Phosphodimethylethanolamine; CDP-2,3-bis-(O-geranylgeranyl)-sn-glycerol; 1-Acyl-sn-glycero-3-phosphoserine; 1-Acyl-sn-glycero-3-phosphoglycerol; Monolysocardiolipin; Diacylglycerylhomoserine; Diacylglyceryl-N,N,N-trimethylhomoserine; 2,3-Bis-(O-geranylgeranyl)-sn-glycero-1-phospho-L-serine; 2,3-Bis-(O-phytanyl)-sn-glycerol 1-phosphate; Heptaprenylglyceryl phosphate; Heptaprenylglycerol; Diacetylheptaprenylglycerol

The pathway described above: Glycerophospholipid metabolism - Leishmania braziliensis
KEGG pathway lbz00564
Class: Metabolism > Lipid metabolism

## Modules complete in this genome
  Phosphatidylcholine (PC) biosynthesis, PE => PC (M00091)

## Related pathways
  Glycolysis / Gluconeogenesis; Glycine, serine and threonine metabolism; Glycerolipid metabolism; Inositol phosphate metabolism; Glycosylphosphatidylinositol (GPI)-anchor biosynthesis; Ether lipid metabolism; Pyruvate metabolism
